# Phenylalanine, tyrosine and tryptophan biosynthesis - Glycine max (soybean)
KEGG pathway gmx00400
Organism: Glycine max (soybean) (Eukaryotes > Plants > Eudicots > Pea family)
Genes are placed on KEGG's reference pathway by orthology. The organism may not use every step.
Class: Metabolism > Amino acid metabolism

Shikimate pathway, phosphoenolpyruvate + erythrose-4P => chorismate (module M00022, complete in this genome)
Step 1: Phosphoenolpyruvate + D-Erythrose 4-phosphate => 2-Dehydro-3-deoxy-D-arabino-heptonate 7-phosphate. Phosphoenolpyruvate + D-Erythrose 4-phosphate + H2O <=> 2-Dehydro-3-deoxy-D-arabino-heptonate 7-phosphate + Orthophosphate (R01826, EC 2.5.1.54). Catalysed by 3-deoxy-7-phosphoheptulonate synthase: 100778505, 100789764, 100797019, 100809016.
Step 2: 2-Dehydro-3-deoxy-D-arabino-heptonate 7-phosphate => 3-Dehydroquinate. 2-Dehydro-3-deoxy-D-arabino-heptonate 7-phosphate <=> 3-Dehydroquinate + Orthophosphate (R03083, EC 4.2.3.4). Catalysed by 3-dehydroquinate synthase: 100806628, 100812989.
Step 3: 3-Dehydroquinate <=> 3-Dehydroshikimate. 3-Dehydroquinate <=> 3-Dehydroshikimate + H2O (R03084, EC 4.2.1.10). Catalysed by 3-dehydroquinate dehydratase / shikimate dehydrogenase: 100780449, 100788604, 100811217.
Step 4: 3-Dehydroshikimate <=> Shikimate. Shikimate + NADP+ <=> 3-Dehydroshikimate + NADPH + H+ (R02413, EC 1.1.1.25). Catalysed by 3-dehydroquinate dehydratase / shikimate dehydrogenase: 100780449, 100788604, 100811217.
Step 5: Shikimate => Shikimate 3-phosphate. ATP + Shikimate <=> ADP + Shikimate 3-phosphate (R02412, EC 2.7.1.71). Catalysed by shikimate kinase: 100784290, 100784736, 100797982, 100807736.
Step 6: Shikimate 3-phosphate <=> 5-O-(1-Carboxyvinyl)-3-phosphoshikimate. Phosphoenolpyruvate + Shikimate 3-phosphate <=> Orthophosphate + 5-O-(1-Carboxyvinyl)-3-phosphoshikimate (R03460, EC 2.5.1.19). Catalysed by 3-phosphoshikimate 1-carboxyvinyltransferase: 100789268, 100811089.
Step 7: 5-O-(1-Carboxyvinyl)-3-phosphoshikimate => Chorismate. 5-O-(1-Carboxyvinyl)-3-phosphoshikimate <=> Chorismate + Orthophosphate (R01714, EC 4.2.3.5). Catalysed by chorismate synthase: 100814518, 732570.

Tryptophan biosynthesis, chorismate => tryptophan (module M00023, complete in this genome)
Step 1: Chorismate => Anthranilate. Chorismate + Ammonia <=> Anthranilate + Pyruvate + H2O (R00985, EC 4.1.3.27). Catalysed by anthranilate synthase component I: 100783691, 100790900; anthranilate synthase component II: 100778729, 100781618. Alternatively: Chorismate + L-Glutamine <=> Anthranilate + Pyruvate + L-Glutamate (R00986, EC 4.1.3.27). Catalysed by anthranilate synthase component I: 100783691, 100790900; anthranilate synthase component II: 100778729, 100781618.
Step 2: Anthranilate <=> N-(5-Phospho-D-ribosyl)anthranilate. N-(5-Phospho-D-ribosyl)anthranilate + Diphosphate <=> Anthranilate + 5-Phospho-alpha-D-ribose 1-diphosphate (R01073, EC 2.4.2.18). Catalysed by anthranilate phosphoribosyltransferase: 100794615.
Step 3: N-(5-Phospho-D-ribosyl)anthranilate <=> 1-(2-Carboxyphenylamino)-1-deoxy-D-ribulose 5-phosphate (R03509, EC 5.3.1.24). Catalysed by phosphoribosylanthranilate isomerase: 100806100, 100812873.
Step 4: 1-(2-Carboxyphenylamino)-1-deoxy-D-ribulose 5-phosphate <=> Indoleglycerol phosphate. 1-(2-Carboxyphenylamino)-1-deoxy-D-ribulose 5-phosphate <=> Indoleglycerol phosphate + CO2 + H2O (R03508, EC 4.1.1.48). Catalysed by indole-3-glycerol phosphate synthase: 100788172, 100790882.
Step 5: Indoleglycerol phosphate <=> L-Tryptophan. L-Serine + Indoleglycerol phosphate <=> L-Tryptophan + D-Glyceraldehyde 3-phosphate + H2O (R02722, EC 4.2.1.20). Catalysed by tryptophan synthase alpha chain: 100808400, TSA (732610); tryptophan synthase beta chain: TSB (100170686), 100792812, 100801288; tryptophan synthase beta chain: 100802258.

Phenylalanine biosynthesis, chorismate => arogenate => phenylalanine (module M00910, complete in this genome)
Step 1: Chorismate <=> Prephenate (R01715, EC 5.4.99.5). Catalysed by chorismate mutase: 100779968, 100780534, 100782140, 100791095, 100791341, 100793028, 100793500, 100797299, 100808361.
Step 2: Prephenate => L-Arogenate. Oxaloacetate + L-Arogenate <=> L-Aspartate + Prephenate (R01731, EC 2.6.1.78). Catalysed by bifunctional aspartate aminotransferase and glutamate/aspartate-prephenate aminotransferase: 100776446, 100780254, 100801361. Alternatively: L-Arogenate + 2-Oxoglutarate <=> Prephenate + L-Glutamate (R07276, EC 2.6.1.79). Catalysed by bifunctional aspartate aminotransferase and glutamate/aspartate-prephenate aminotransferase: 100776446, 100780254, 100801361.
Step 3: L-Arogenate => L-Phenylalanine. L-Arogenate <=> L-Phenylalanine + H2O + CO2 (R00691, EC 4.2.1.51, 4.2.1.91). Catalysed by arogenate/prephenate dehydratase: 100781285, 100784846, 100785311, 100787387, 100787759, 100792353, 100797636, 100798449, 100800074, 100809331.

Phenylalanine biosynthesis, chorismate => phenylpyruvate => phenylalanine (module M00024, partly present)
Step 1: Chorismate <=> Prephenate. Reaction R01715 (100779968, 100780534, 100782140, 100791095, 100791341, 100793028, 100793500, 100797299, 100808361), as in step 1 of module M00910.
Step 2: Prephenate => Phenylpyruvate. Prephenate <=> Phenylpyruvate + H2O + CO2 (R01373, EC 4.2.1.51, 4.2.1.91). Catalysed by arogenate/prephenate dehydratase: 100781285, 100784846, 100785311, 100787387, 100787759, 100792353, 100797636, 100798449, 100800074, 100809331.
Step 3: Phenylpyruvate <=> L-Phenylalanine. L-Phenylalanine + 2-Oxoglutarate <=> Phenylpyruvate + L-Glutamate (R00694, EC 2.6.1.1, 2.6.1.5, 2.6.1.9). Catalysed by aspartate aminotransferase, chloroplastic: 100811514, 547792; tyrosine aminotransferase: 100784392, 100785132, 100800830, 732650; histidinol-phosphate aminotransferase: 100784293; aspartate aminotransferase, cytoplasmic: 100804162, AAT (547509); aspartate aminotransferase, mitochondrial: 100814593, 547813; bifunctional aspartate aminotransferase and glutamate/aspartate-prephenate aminotransferase: 100776446, 100780254, 100801361.

Further reactions
* 3-(4-Hydroxyphenyl)pyruvate <=> L-Tyrosine. L-Tyrosine + 2-Oxoglutarate <=> 3-(4-Hydroxyphenyl)pyruvate + L-Glutamate (R00734, EC 2.6.1.1, 2.6.1.5, 2.6.1.9). Catalysed by aspartate aminotransferase, chloroplastic: 100811514, 547792; tyrosine aminotransferase: 100784392, 100785132, 100800830, 732650; histidinol-phosphate aminotransferase: 100784293; aspartate aminotransferase, cytoplasmic: 100804162, AAT; aspartate aminotransferase, mitochondrial: 100814593, 547813; bifunctional aspartate aminotransferase and glutamate/aspartate-prephenate aminotransferase: 100776446, 100780254, 100801361.
* L-Arogenate => L-Tyrosine. L-Arogenate + NADP+ <=> L-Tyrosine + CO2 + NADPH + H+ (R00733, EC 1.3.1.78). Catalysed by arogenate dehydrogenase (NADP+), plant: PDH1 (100787362), ADH1 (100801552), TYRA-A (100803931), ADH3 (100809027), PDH2 (100810896).
* Indoleglycerol phosphate <=> Indole. Indoleglycerol phosphate <=> Indole + D-Glyceraldehyde 3-phosphate (R02340, EC 4.2.1.20). Catalysed by tryptophan synthase alpha chain: 100808400, TSA; tryptophan synthase beta chain: TSB, 100792812, 100801288; tryptophan synthase beta chain: 100802258.
* Indole => L-Tryptophan. L-Serine + Indole <=> L-Tryptophan + H2O (R00674, EC 4.2.1.20). Catalysed by tryptophan synthase alpha chain: 100808400, TSA; tryptophan synthase beta chain: TSB, 100792812, 100801288; tryptophan synthase beta chain: 100802258.

Modules complete in this genome
* Shikimate pathway, phosphoenolpyruvate + erythrose-4P => chorismate (M00022)
* Tryptophan biosynthesis, chorismate => tryptophan (M00023)
* Tyrosine biosynthesis, chorismate => arogenate => tyrosine (M00040)
* Phenylalanine biosynthesis, chorismate => arogenate => phenylalanine (M00910)
